RNA biosynthesis > transcriptional regulation > NIN-like  transcription factor superfamily > transcription factor (NLP)
Marchantia polymorpha, MapMan bin assignment (MapMan store resource 538)

Identifier: 15.5.6.2
Parent bin: RNA biosynthesis > transcriptional regulation > NIN-like  transcription factor superfamily

Genes assigned to this bin (1):
- mapoly0083s0040
